Organism: Pseudomonas taeanensis MS-3. Proteins placed by automatic annotation (unreviewed entries).

Sub-pathway: L-cysteine from L-serine
Step 2 of 2: cysteine synthase (EC 2.5.1.47). Genes: TMS3_0121595 (A0A0A1YFH6), TMS3_0114260 (A0A0A1YFI2)
  O-acetyl-L-serine + hydrogen sulfide = L-cysteine + acetate [RHEA:14829]

Pathway: L-cysteine biosynthesis (amino-acid biosynthesis) in Pseudomonas taeanensis MS-3.
